# Photosynthesis > photophosphorylation > ATP synthase complex

Organism: Lactuca sativa
Source: MapMan bin assignment (PLAZA 5.0)

Photosynthesis > photophosphorylation > ATP synthase complex > membrane CF0 subcomplex (10):
- Lsat_1_v5_gn_6_85281
- Lsat_1_v5_gn_4_83740
- Lsat_1_v5_gn_1_38660
- Lsat_1_v5_gn_6_21280
- Lsat_1_v5_gn_8_19261
- Lsat_1_v5_gn_3_17360
- Lsat_1_v5_gn_3_17381
- Lsat_1_v5_gn_2_1641
- Lsat_1_v5_gn_1_38680
- Lsat_1_v5_gn_3_117960

Photosynthesis > photophosphorylation > ATP synthase complex > peripheral CF1 subcomplex (14):
- Lsat_1_v5_gn_0_28780
- Lsat_1_v5_gn_1_38700
- Lsat_1_v5_gn_1_4360
- Lsat_1_v5_gn_1_4801
- Lsat_1_v5_gn_1_88060
- Lsat_1_v5_gn_2_89820
- Lsat_1_v5_gn_3_99261
- Lsat_1_v5_gn_4_102720
- Lsat_1_v5_gn_4_40420
- Lsat_1_v5_gn_6_101941
- Lsat_1_v5_gn_7_16100
- Lsat_1_v5_gn_7_68801
- Lsat_1_v5_gn_8_122301
- Lsat_1_v5_gn_8_5900

Photosynthesis > photophosphorylation > ATP synthase complex > assembly (4):
- Lsat_1_v5_gn_1_61800
- Lsat_1_v5_gn_4_170001
- Lsat_1_v5_gn_5_125081
- Lsat_1_v5_gn_8_140640

Identifier: 1.1.9
Parent bin: Photosynthesis > photophosphorylation
Child terms with annotated genes: Photosynthesis > photophosphorylation > ATP synthase complex > membrane CF0 subcomplex (10); Photosynthesis > photophosphorylation > ATP synthase complex > peripheral CF1 subcomplex (14); Photosynthesis > photophosphorylation > ATP synthase complex > assembly (4)
